Ectoine biosynthesis in Tsukamurella conjunctivitidis

Class: Amine and polyamine biosynthesis. Proteins placed by automatic annotation (unreviewed entries).

Sub-pathway: L-ectoine from L-aspartate 4-semialdehyde
Step 1 of 3: diaminobutyrate--2-oxoglutarate transaminase (EC 2.6.1.76). Genes: ectB (FK530_21150, A0A5C5RWL5)
  L-2,4-diaminobutanoate + 2-oxoglutarate = L-aspartate 4-semialdehyde + L-glutamate [RHEA:11160]
Step 2 of 3: diaminobutyrate acetyltransferase (EC 2.3.1.178). Genes: ectA (FK530_21145, A0A5C5RV89)
  L-2,4-diaminobutanoate + acetyl-CoA = (2S)-4-acetamido-2-aminobutanoate + CoA + H(+) [RHEA:16901]
Step 3 of 3: ectoine synthase (EC 4.2.1.108). Genes: ectC (FK530_21155, A0A5C5RV61)
  (2S)-4-acetamido-2-aminobutanoate = L-ectoine + H2O [RHEA:17281]
